Membrane Metabolism in Psychroflexus salarius DSM 25661
Subsystem of EMBL GEMs Psychroflexus salarius DSM 25661, a genome-scale metabolic model of Psychroflexus salarius DSM 25661. It holds 9 reactions.
The model file names no subsystems; reactions are grouped by the subsystem or pathway that their identifiers have in BiGG, VMH, KEGG or MetaCyc, so a group may be only a fragment of its pathway.

1. FASm220
   3 H+ + (S)-Methylmalonyl-CoA + 2 NADPH + Arachidic acid → CO2 + CoA + H2O + 2 NADP+ + Methyl behenic acid  (cytosol)

2. FASm240
   3 H+ + (S)-Methylmalonyl-CoA + 2 NADPH + Methyl behenic acid → CO2 + CoA + H2O + 2 NADP+ + Dimethyl lignoceric acid  (cytosol)

3. FASm260
   3 H+ + (S)-Methylmalonyl-CoA + 2 NADPH + Dimethyl lignoceric acid → CO2 + CoA + H2O + 2 NADP+ + Tri-methyl hexacosanoate  (cytosol)

4. FASm280
   3 H+ + (S)-Methylmalonyl-CoA + 2 NADPH + Tri-methyl hexacosanoate → CO2 + CoA + H2O + 2 NADP+ + Tetra-methyl octacosanoate  (cytosol)

5. PDIMAS
   2 H+ + 2 Tetra-methyl octacosanoate + Phthiocerol A → 2 H2O + Phthiocerol dimycocerosate A (Mtb)  (cytosol)

6. PREPTHS
   14 H+ + 2 Malonyl-CoA + 2 (S)-Methylmalonyl-CoA + 10 NADPH + Eicosanoyl-ACP (n-C20:0) → 2 CO2 + 4 CoA + 5 H2O + 10 NADP+ + Phthiocerol precursor bound ACP  (cytosol)

7. PREPHACPH
   H2O + Phthiocerol precursor bound ACP → Acyl carrier protein + H+ + Phthiocerol precursor  (cytosol)

8. PHTHDLS
   H+ + Phthiocerol precursor → CO2 + Phthiodolone  (cytosol)

9. PHTHS
   S-Adenosyl-L-methionine + NADPH + Phthiodolone → S-Adenosyl-L-homocysteine + NADP+ + Phthiocerol A  (cytosol)